Organism: Beta vulgaris subsp. vulgaris
Source: MapMan bin assignment (MapMan store resource 534)

Genes assigned to this bin (1):
- bv1_016740_tdun

MapMan bin: Coenzyme metabolism > phylloquinone biosynthesis > isochorismate synthase (ICS)
Identifier: 7.14.2
Parent bin: Coenzyme metabolism > phylloquinone biosynthesis
